One subsystem of EMBL GEMs Methylosarcina lacus LW14, a genome-scale metabolic model of Methylosarcina lacus LW14: 28 reactions and 45 genes.
The model file names no subsystems; reactions are grouped by the subsystem or pathway that their identifiers have in BiGG, VMH, KEGG or MetaCyc, so a group may be only a fragment of its pathway.

reaction | equation | compartment | EC | gene rule | PMID
ATP synthase (four protons for one ATP) (periplasm) | ADP [cytosol] + Phosphate [cytosol] + 4 H+ [periplasm] → ATP [cytosol] + 3 H+ [cytosol] + H2O [cytosol] | several | 3.6.3.14 | WP_005374759.1 and WP_024298897.1 and WP_024298898.1 and WP_024298899.1 and WP_024298900.1 and WP_024298901.1 and WP_024298902.1 and WP_024298903.1 | -
Calcium transport via ABC system | ATP [cytosol] + H2O [cytosol] + Calcium [extracellular space] → ADP [cytosol] + Calcium [cytosol] + H+ [cytosol] + Phosphate [cytosol] | several | 3.6.3.8 | WP_024297029.1 | -
Cytochrome oxidase bd (ubiquinol-8: 2 protons) | 2 H+ [cytosol] + 0.5 O2 [cytosol] + Ubiquinol-8 [cytosol] → H2O [cytosol] + Ubiquinone-8 [cytosol] + 2 H+ [extracellular space] | several | - | WP_024297499.1 and WP_024297500.1 | -
Cytochrome oxidase bd (ubiquinol-8: 2 protons) (periplasm) | 2 H+ [cytosol] + 0.5 O2 [cytosol] + Ubiquinol-8 [cytosol] → H2O [cytosol] + Ubiquinone-8 [cytosol] + 2 H+ [periplasm] | several | - | WP_024297499.1 and WP_024297500.1 | -
Glycerol-3-phosphate dehydrogenase (ubiquinone-8) | Glycerol 3-phosphate + Ubiquinone-8 → Dihydroxyacetone phosphate + Ubiquinol-8 | cytosol | - | WP_029646551.1 | -
Glycerol-3-phosphate dehydrogenase (demethylmenaquinone-8) | 2-Demethylmenaquinone 8 + Glycerol 3-phosphate → 2-Demethylmenaquinol 8 + Dihydroxyacetone phosphate | cytosol | 1.1.99.5 | WP_029646551.1 | -
NADH dehydrogenase (ubiquinone-8 & 3 protons) | 4 H+ [cytosol] + NADH [cytosol] + Ubiquinone-8 [cytosol] → NAD+ [cytosol] + Ubiquinol-8 [cytosol] + 3 H+ [extracellular space] | several | 1.6.5.3 | WP_024297399.1 and WP_024297400.1 and WP_024297401.1 and WP_024297402.1 and WP_024297403.1 and WP_024297404.1 and WP_024297405.1 and WP_024297406.1 and WP_024297408.1 and WP_024297409.1 and WP_024297410.1 and WP_024297411.1 and WP_036281437.1 | -
NADH dehydrogenase (ubiquinone-8 & 3 protons) (periplasm) | 4 H+ [cytosol] + NADH [cytosol] + Ubiquinone-8 [cytosol] → NAD+ [cytosol] + Ubiquinol-8 [cytosol] + 3 H+ [periplasm] | several | 1.6.5.3 | WP_024297399.1 and WP_024297400.1 and WP_024297401.1 and WP_024297402.1 and WP_024297403.1 and WP_024297404.1 and WP_024297405.1 and WP_024297406.1 and WP_024297408.1 and WP_024297409.1 and WP_024297410.1 and WP_024297411.1 and WP_036281437.1 | -
NADH dehydrogenase (demethylmenaquinone-8 & 3 protons) (periplasm) | 2-Demethylmenaquinone 8 [cytosol] + 4 H+ [cytosol] + NADH [cytosol] → 2-Demethylmenaquinol 8 [cytosol] + NAD+ [cytosol] + 3 H+ [periplasm] | several | 1.6.5.3 | WP_024297399.1 and WP_024297400.1 and WP_024297401.1 and WP_024297402.1 and WP_024297403.1 and WP_024297404.1 and WP_024297405.1 and WP_024297406.1 and WP_024297408.1 and WP_024297409.1 and WP_024297410.1 and WP_024297411.1 and WP_036281437.1 | -
NADH dehydrogenase (ubiquinone-8 ) | H+ + NADH + Ubiquinone-8 → NAD+ + Ubiquinol-8 | cytosol | - | WP_024300258.1 | -
NADH dehydrogenase (demethylmenaquinone-8 & 2.8 protons) | 2-Demethylmenaquinone 8 [cytosol] + 3.8 H+ [cytosol] + NADH [cytosol] → 2-Demethylmenaquinol 8 [cytosol] + NAD+ [cytosol] + 2.8 H+ [extracellular space] | several | 1.6.5.3 | WP_024297399.1 and WP_024297400.1 and WP_024297401.1 and WP_024297402.1 and WP_024297403.1 and WP_024297404.1 and WP_024297405.1 and WP_024297406.1 and WP_024297408.1 and WP_024297409.1 and WP_024297410.1 and WP_024297411.1 and WP_036281437.1 | -
NADPH Quinone Reductase (Ubiquinone-8) | H+ + NADPH + Ubiquinone-8 → NADP+ + Ubiquinol-8 | cytosol | - | WP_024298468.1 | -
NAD transhydrogenase | NAD+ + NADPH → NADH + NADP+ | cytosol | 1.6.1.3 | WP_024300154.1 and WP_029646829.1 | -
Nitrite Reductase (NADH) | 5 H+ + 3 NADH + Nitrite → 2 H2O + 3 NAD+ + Ammonium | cytosol | 1.7.1.4 | WP_024298513.1 and WP_024298514.1 | -
QRr | H+ + NADPH + Ubiquinone → NADP+ + Ubiquinol | cytosol | - | WP_024299045.1 | -
NAD(P) transhydrogenase | NADH [cytosol] + NADP+ [cytosol] + 2 H+ [extracellular space] → 2 H+ [cytosol] + NAD+ [cytosol] + NADPH [cytosol] | several | 1.6.1.1 | WP_024300154.1 and WP_029646829.1 | -
NAD(P) transhydrogenase (periplasm) | NADH [cytosol] + NADP+ [cytosol] + 2 H+ [periplasm] → 2 H+ [cytosol] + NAD+ [cytosol] + NADPH [cytosol] | several | 1.6.1.1 | WP_024300154.1 and WP_029646829.1 | -
Thioredoxin reductase (NADPH) | H+ + NADPH + Oxidized thioredoxin → NADP+ + Reduced thioredoxin | cytosol | 1.8.1.9 | WP_024299894.1 or WP_029646842.1 or (WP_024299189.1 and WP_024299894.1) | -
CYO1b | 0.5 O2 + 2 Ferrocytochrome c C42H53FeN8O6S2 → H2O + 2 Ferricytochrome c | cytosol | - | WP_024298297.1 and WP_024298298.1 and WP_024298299.1 and WP_024298300.1 | -
CYO1 KT | 2 H+ [cytosol] + Ubiquinol-8 [cytosol] + 2 Ferricytochrome c [cytosol] → Ubiquinone-8 [cytosol] + 2 H+ [periplasm] + 2 Ferrocytochrome c C42H53FeN8O6S2 [cytosol] | several | - | WP_024299318.1 and WP_024299319.1 and WP_024299320.1 | -
Cytochrome oxidase bd (menaquinol-8: 2 protons) (periplasm) | 2 H+ [cytosol] + Menaquinol 8 [cytosol] + 0.5 O2 [cytosol] → H2O [cytosol] + Menaquinone 8 [cytosol] + 2 H+ [periplasm] | several | - | WP_024297499.1 and WP_024297500.1 | -
Glycerol-3-phosphate dehydrogenase (menaquinone-8) | Glycerol 3-phosphate + Menaquinone 8 → Dihydroxyacetone phosphate + Menaquinol 8 | cytosol | - | WP_029646551.1 | -
NADH dehydrogenase (menaquinone-8 & 0 protons) | H+ + Menaquinone 8 + NADH → Menaquinol 8 + NAD+ | cytosol | - | WP_024298315.1 | -
NADH dehydrogenase (menaquinone-8 & 3 protons) (periplasm) | 4 H+ [cytosol] + Menaquinone 8 [cytosol] + NADH [cytosol] → Menaquinol 8 [cytosol] + NAD+ [cytosol] + 3 H+ [periplasm] | several | 1.6.5.3 | WP_024297399.1 and WP_024297400.1 and WP_024297401.1 and WP_024297402.1 and WP_024297403.1 and WP_024297404.1 and WP_024297405.1 and WP_024297406.1 and WP_024297408.1 and WP_024297409.1 and WP_024297410.1 and WP_024297411.1 and WP_036281437.1 | -
NADH dehydrogenase (menaquinone-8 & 2 protons) | 3 H+ [cytosol] + Menaquinone 8 [cytosol] + NADH [cytosol] → Menaquinol 8 [cytosol] + NAD+ [cytosol] + 2 H+ [extracellular space] | several | 1.6.5.3 | WP_024297399.1 and WP_024297400.1 and WP_024297401.1 and WP_024297402.1 and WP_024297403.1 and WP_024297404.1 and WP_024297405.1 and WP_024297406.1 and WP_024297408.1 and WP_024297409.1 and WP_024297410.1 and WP_024297411.1 and WP_036281437.1 | -
NADPH Quinone Reductase (Menaquinone-8) | H+ + Menaquinone 8 + NADPH → Menaquinol 8 + NADP+ | cytosol | - | WP_024298315.1 | -
Cytochrome oxidase bd (plastocianine-8  2 protons) (periplasm) | 0.5 O2 + Plastoquinol → H2O + Plastoquinone | periplasm | - | WP_024297314.1 and WP_024297315.1 | -
NAD(P)H dehydrogenase (plastoquinone-8 & 3 protons) (periplasm) | 4 H+ [cytosol] + NADPH [cytosol] + Plastoquinone [periplasm] → NADP+ [cytosol] + 3 H+ [periplasm] + Plastoquinol [periplasm] | several | - | - | -

Subsystem: Oxidative Phosphorylation